Target: TSPO
Organism: Homo sapiens
Evidence: text mining, prediction, high-throughput screens or automatic expansion of pathway diagrams; not curated as such by hand
Identifier: B1AH88
Protein name: Putative peripheral benzodiazepine receptor-related protein

Text-mined or predicted regulation:
1. SP1 (Transcription factor Sp1) induces transcription of TSPO [ENCODE-distal, ExTRI; PMID 17402746, 21958735]
2. SP3 (Transcription factor Sp3) induces transcription of TSPO [ExTRI; PMID 17402746, 21958735]
3. SPI1 (Transcription factor PU.1) induces transcription of TSPO [ExTRI; PMID 17402746, 20469933]
4. FOSB+JUN complex induces transcription of TSPO [ExTRI; PMID 20469933]
5. FOSB+JUNB complex induces transcription of TSPO [ExTRI; PMID 20469933]
6. FOSB+JUND complex induces transcription of TSPO [ExTRI; PMID 20469933]
7. FOSL1+JUN complex induces transcription of TSPO [ExTRI; PMID 20469933]
8. FOSL1+JUNB complex induces transcription of TSPO [ExTRI; PMID 20469933]
9. FOSL1+JUND complex induces transcription of TSPO [ExTRI; PMID 20469933]
10. FOSL2+JUN complex induces transcription of TSPO [ExTRI; PMID 20469933]
11. FOSL2+JUNB complex induces transcription of TSPO [ExTRI; PMID 20469933]
12. FOSL2+JUND complex induces transcription of TSPO [ExTRI; PMID 20469933]
13. FOS+JUN complex induces transcription of TSPO [ExTRI; PMID 20469933]
14. FOS+JUNB complex induces transcription of TSPO [ExTRI; PMID 20469933]
15. FOS+JUND complex induces transcription of TSPO [ExTRI; PMID 20469933]
16. IRF4 (Interferon regulatory factor 4) induces transcription of TSPO [ExTRI; PMID 22888789]
17. JUN (Transcription factor Jun) induces transcription of TSPO [ExTRI; PMID 18975922]
18. JUN complex induces transcription of TSPO [ExTRI; PMID 20469933]
19. JUNB complex induces transcription of TSPO [ExTRI; PMID 20469933]
20. JUNB+JUND complex induces transcription of TSPO [ExTRI; PMID 20469933]
21. JUND complex induces transcription of TSPO [ExTRI; PMID 20469933]
22. JUN+JUNB complex induces transcription of TSPO [ExTRI; PMID 20469933]
23. JUN+JUND complex induces transcription of TSPO [ExTRI; PMID 20469933]
24. MYC (Myc proto-oncogene protein) induces transcription of TSPO [TFactS, DoRothEA confidence D; PMID 11983916]
25. PPARA (Peroxisome proliferator-activated receptor alpha) represses transcription of TSPO [GEREDB; PMID 12072389]
26. SP4 (Transcription factor Sp4) induces transcription of TSPO [ExTRI; PMID 21958735]
27. STAT3 (Signal transducer and activator of transcription 3) induces transcription of TSPO [GEREDB; PMID 20600583]
28. TP53 (Cellular tumor antigen p53) induces transcription of TSPO [ExTRI; PMID 22888789]
29. Transcription factors without a cited paper, each regulates transcription of TSPO: BATF, BCL11A, BCL3, BHLHE40, EBF1, EP300, HDAC2, HNF4A, HNF4G, MAFK, MEF2A, NFKB1, PAX5, POU2F2, RXRA, TCF12, TCF4, USF1, USF2, ZEB1 [ENCODE-distal]; CEBPA [ARACNe-GTEx, PAZAR, DoRothEA confidence D]; CTCF [ENCODE-distal, PAZAR, DoRothEA confidence D]; FOXA1, MITF, TFAP2C, VDR [PAZAR, DoRothEA confidence D]